Lipids in Halioglobus japonicus NBRC 107739
Subsystem of EMBL GEMs Halioglobus japonicus NBRC 107739, a genome-scale metabolic model of Halioglobus japonicus NBRC 107739. It holds 5 reactions and 5 genes.
The model file names no subsystems; reactions are grouped by the subsystem or pathway that their identifiers have in BiGG, VMH, KEGG or MetaCyc, so a group may be only a fragment of its pathway.

- Acetyl-CoA + Decanoyl CoA <-> 3-Oxododecanoyl-CoA + CoA in the cytosol. Acetyl CoA C acyltransferase  decanoyl CoA (EC 2.3.1.16), encoded by WP_084198906.1.
- Acetyl-CoA + Dodecanoyl CoA n C120CoA <-> 3-Oxotetradecanoyl-CoA + CoA in the cytosol. Acetyl CoA C acyltransferase  dodecanoyl CoA, encoded by WP_084198906.1.
- O2 + 2 2-Methylbutanoyl-CoA -> 2 H2O + 2 Trans-2-Methylbut-2-enoyl-CoA in the cytosol. Acyl CoA dehydrogenase  2 methylbutnoyl CoA (EC 1.3.99.2), encoded by WP_066051379.1 or WP_084199056.1.
- NAD+ + Decanoyl CoA <-> Trans-Dec-2-enoyl-CoA + H+ + NADH in the cytosol. Acyl CoA dehydrogenase  decanoyl CoA (EC 1.1.1, 1.3.99.3), encoded by WP_084199172.1 or WP_084200594.1.
- NAD+ + Dodecanoyl CoA n C120CoA <-> H+ + NADH + Trans Dodec 2 enoyl CoA in the cytosol. Acyl CoA dehydrogenase  dodecanoyl CoA, encoded by WP_084199172.1 or WP_084200594.1.